One subsystem of 2795027.4 (emmamglass/ProbioticsAndWomensHealth), a genome-scale metabolic model of Capnocytophaga periodontitidis: 4 reactions and 3 genes.
The model file names no subsystems; reactions are grouped by the subsystem or pathway that their identifiers have in BiGG, VMH, KEGG or MetaCyc, so a group may be only a fragment of its pathway.
The model names genes by KEGG entries, such as capn:CBG49_00030. These are probably homologs, not this organism's own genes.

reaction | equation | compartment | EC | gene rule | PMID
L-Homocysteine Hydrogen-Sulfide-Lyase (Deaminating; 2-Oxobutanoate-Forming) | H2O + Homocysteine -> 2-Oxobutyrate + NH3 + H+ + H2S | cytosol | 4.4.1.2 | capn:CBG49_00030 | -
Hydrogen-sulfide:ferredoxin oxidoreductase | 3 H2O + H2S + 6 Oxidizedferredoxin <-> 6 H+ + Sulfite + 6 Reducedferredoxin | cytosol | 1.8.7.1 | - | -
Phosphoadenylyl-Sulfate Reductase (Thioredoxin) | 3-phosphoadenylylsulfate + trdrd <-> Adenosine 3-5-bisphosphate + H+ + Sulfite + trdox | cytosol | 1.8.4.8 | capn:CBG49_14445 | -
3'-Phospho-5'-Adenylyl Sulfate 3'-Phosphohydrolase | H2O + 3-phosphoadenylylsulfate -> Phosphate + APS | cytosol | 3.1.3.7 | capn:CBG49_08815 | -

Genes: capn:CBG49_00030, capn:CBG49_08815, capn:CBG49_14445

Subsystem: Sulfur metabolism